676786254 targets
Sisymbrium irio, PlantRegMap

Method: promoter motif matches that lie in conserved elements or pass the FunTFBS conservation filter

Targets with a functional binding site (FunTFBS) (42):
676749900, 676781006, 676738052, 676747942, 676714376, 676734868, 676729254, 676765590, 676784350, 676747714, 676714378, 676748196, 676766040, 676711150, 676777630, 676736370, 676713540, 676748866, 676710844, 676784306, 676719658, 676727980, 676724616, 676750134, 676765586,
676784348, 676779962, 676709594, 676744162, 676716916, 676753432, 676784718, 676734788, 676715034, 676739570, 676731916, 676734872, 676723720, 676749648, 676714998, 676773526, 676713542

Targets with a motif in a conserved element (176):
676708340, 676709548, 676709550, 676711146, 676712266, 676712270, 676712496, 676712562, 676713034, 676713220, 676713288, 676713450, 676714188, 676714298, 676714398, 676714818, 676715040, 676715230, 676715448, 676715510, 676716364, 676716376, 676716564, 676717718, 676717984,
676717998, 676718318, 676719192, 676720272, 676720378, 676720638, 676721664, 676722170, 676723310, 676723610, 676723624, 676724792, 676725252, 676725320, 676726134, 676727420, 676727520, 676727606, 676728262, 676728398, 676728400, 676728420, 676729154, 676731052, 676731054,
676731106, 676731222, 676731388, 676731390, 676731392, 676732364, 676732982, 676733148, 676733584, 676734568, 676734782, 676734888, 676735576, 676735626, 676736604, 676736710, 676737956, 676738496, 676738810, 676738834, 676739250, 676739344, 676739652, 676739710, 676741392,
676741450, 676741664, 676743390, 676743584, 676743768, 676743964, 676744670, 676744692, 676746586, 676747026, 676748074, 676748076, 676748172, 676748216, 676748530, 676748532, 676748776, 676749568, 676749818, 676749866, 676749924, 676750256, 676750590, 676751088, 676751254,
676751806, 676752072, 676752074, 676752758, 676752906, 676752948, 676753438, 676753622, 676753766, 676754680, 676755048, 676755412, 676755500, 676756448, 676756740, 676757084, 676757296, 676758238, 676758714, 676758718, 676758748, 676758852, 676759336, 676759560, 676759830,
676760338, 676760606, 676760834, 676761212, 676761476, 676763004, 676763006, 676763036, 676764314, 676765066, 676765068, 676765790, 676766266, 676767306, 676770326, 676771584, 676771754, 676772838, 676773156, 676773504, 676773856, 676774320, 676775374, 676777552, 676777930,
676779110, 676779882, 676780142, 676780594, 676780684, 676780716, 676781444, 676782910, 676784526, 676785388, 676786302, 676786616, 676788020, 676788150, 676788158, 676789000, 676789154, 676789272, 676789606, 676789644, 676789646, 676789932, 676790710, 676791614, 676792770,
676794606
